EMBL GEMs Tepidicaulis marinus MA2: Glycine, serine, alanine, and threonine metabolism
Organism: Tepidicaulis marinus MA2
3 reactions and 3 genes.
The model file names no subsystems; reactions are grouped by the subsystem or pathway that their identifiers have in BiGG, VMH, KEGG or MetaCyc, so a group may be only a fragment of its pathway.

- L-Homoserine + Nicotinamide adenine dinucleotide <=> L-Aspartate 4-semialdehyde + H+ + Nicotinamide adenine dinucleotide - reduced in the cytosol. HSDx (EC 1.1.1.3), encoded by WP_045442740.1.
- L-Allo-threonine => Acetaldehyde + Glycine in the cytosol. L-allo-Threonine Aldolase (EC 4.1.2.5), encoded by WP_045442798.1 or WP_045448577.1.
- L-Threonine => Acetaldehyde + Glycine in the cytosol. Threonine aldolase (EC 4.1.2.5), encoded by WP_045442798.1 or WP_045448577.1.

Genes: WP_045442740.1, WP_045442798.1, WP_045448577.1